Organism: Tripterygium wilfordii
Source: MapMan bin assignment (PLAZA 5.0)

Genes assigned to this bin (2):
- TWI36G1278
- TWI75G1135

MapMan bin: Cell cycle organisation > DNA replication > elongation > DNA polymerase alpha complex > primase component POLA3
Identifier: 13.2.3.1.3
Parent bin: Cell cycle organisation > DNA replication > elongation > DNA polymerase alpha complex
